MapMan bin: Cellular respiration > glycolysis > cytosolic glycolysis > glyceraldehyde 3-phosphate dehydrogenase activities > NADP-dependent glyceraldehyde 3-phosphate dehydrogenase
Species: Aquilegia oxysepala
Database: MapMan bin assignment (PLAZA 5.0)
Identifier: 2.1.1.4.2
Parent bin: Cellular respiration > glycolysis > cytosolic glycolysis > glyceraldehyde 3-phosphate dehydrogenase activities

Genes assigned to this bin (2):
- Aqoxy7G03449
- Aqoxy7G03450
